Pathway: Carotenoid biosynthesis - Curtobacterium citreum
KEGG pathway ccit00906
Organism: Curtobacterium citreum (Prokaryotes > Bacteria > Actinomycetota > Curtobacterium)
Projected from a reference pathway through KEGG orthologs, so not all of it need apply to this organism.
Class: Metabolism > Metabolism of terpenoids and polyketides

## Reactions
* Geranylgeranyl diphosphate => Prephytoene diphosphate. 2 Geranylgeranyl diphosphate <=> Diphosphate + Prephytoene diphosphate (R02065, EC 2.5.1.32). Catalysed by 15-cis-phytoene synthase: QPK07_02220.
* Prephytoene diphosphate => 15-cis-Phytoene. Prephytoene diphosphate <=> Diphosphate + 15-cis-Phytoene (R04218, EC 2.5.1.32). Catalysed by 15-cis-phytoene synthase: QPK07_02220.
* Prephytoene diphosphate => 15-cis-Phytoene. Prephytoene diphosphate <=> all-trans-Phytoene + Diphosphate (R07270, EC 2.5.1.32). Catalysed by 15-cis-phytoene synthase: QPK07_02220.
